Organism: Schrenkiella parvula
Source: MapMan bin assignment (PLAZA 5.0)

Genes assigned to this bin (1):
- Sp1g07130

MapMan bin: Cellular respiration > tricarboxylic acid cycle > succinate dehydrogenase complex > components > component SDH6
Identifier: 2.3.6.1.6
Parent bin: Cellular respiration > tricarboxylic acid cycle > succinate dehydrogenase complex > components
